# Longevity regulating pathway - multiple species - Australozyma saopauloensis
KEGG pathway asau04213
Organism: Australozyma saopauloensis (Eukaryotes > Fungi > Ascomycetes > Pichiomycetes)
The steps and any description are KEGG's general ones. This genome's genes are matched to them by orthology.
Class: Organismal Systems > Aging

Interactions and regulation (reference wiring, genes placed by orthology)
- Key: -> activation, -| inhibition, => induced expression, =| repressed expression, --- binding, -+- dissociation, ..> indirect effect, -/- lost interaction, ... state change.
- 3',5'-Cyclic AMP -> TPK1/TPK2
- SNF4 -| TOR1/KOG1
- GPR1 -> RAS1
- GPR1 -> SCH9 (indirect effect)
- RAS1 -> CYR1
- CYR1 -> 3',5'-Cyclic AMP
- TPK1/TPK2 -| RIM15
- SCH9 -| RIM15
- TOR1 -> SCH9 (phosphorylation)
- PNC1 -> HST1/HST2/HST3 (indirect effect)

Genes
- PNC1 (88171485): nicotinamidase [K01440; EC 3.5.1.19]
- CYR1 (88172515): adenylate cyclase [K01768; EC 4.6.1.1]
- SSA2 (88171743): heat shock 70kDa protein 1/6/8 [K03283]
- SSB1 (88176036): heat shock 70kDa protein 1/6/8 [K03283]
- HSP104 (88174018): ATP-dependent Clp protease ATP-binding subunit ClpB [K03695]
- HSP78 (88175779): ATP-dependent Clp protease ATP-binding subunit ClpB [K03695]
- CAT1 (88175252): catalase [K03781; EC 1.11.1.6]
- TPK1 (88171798): protein kinase A [K04345; EC 2.7.11.11]
- TPK2 (88173064): protein kinase A [K04345; EC 2.7.11.11]
- PUMCH_000297 (88171366): superoxide dismutase, Fe-Mn family [K04564; EC 1.15.1.1]
- PUMCH_002303 (88173368): superoxide dismutase, Fe-Mn family [K04564; EC 1.15.1.1]
- PUMCH_005104 (88176163): superoxide dismutase, Fe-Mn family [K04564; EC 1.15.1.1]
- RPD31 (88175173): histone deacetylase 1/2 [K06067; EC 3.5.1.98]
- SNF4 (88174431): 5'-AMP-activated protein kinase, regulatory gamma subunit [K07200]
- TOR1 (88173975): serine/threonine-protein kinase mTOR [K07203; EC 2.7.11.1]
- KOG1 (88173815): regulatory associated protein of mTOR [K07204]
- RAS1 (88172233): GTPase KRas [K07827]
- PUMCH_000468 (88171537): autophagy-related protein 5 [K08339]
- HST1 (88172185): NAD-dependent protein deacetylase SIR2 [K11121; EC 2.3.1.286]
- HST2 (88175074): NAD-dependent protein deacetylase SIR2 [K11121; EC 2.3.1.286]
- HST3 (88175963): NAD-dependent protein deacetylase SIR2 [K11121; EC 2.3.1.286]
- GPR1 (88174696): G protein-coupled receptor GPR1 [K12762]
- RIM15 (88172416): serine/threonine-protein kinase RIM15 [K12767; EC 2.7.11.36]
- SCH9 (88173687): serine/threonine protein kinase SCH9 [K19800; EC 2.7.11.1]
